Organism: Canis familiaris

Inferred computationally, by protein orthology, from the curated human pathway; names of forms and residue numbers follow that pathway's proteins.

Steps in order:

1. Ribosomal scanning
Inputs: 48S complex + ATP
Outputs: 48S complex + Pi + ADP
Compartment: cytosol
Catalyst: eIF1, translation initiation factor activity
Activators (+): ATP
Where:
  48S complex = complex of 43S complex, EIF4H, eIF4F, EIF4B, Ghost homologue of mRNA
  43S complex = complex of 40S ribosomal complex, LOC119868752, ternary complex, eIF3 subunits complex
  40S ribosomal complex = complex of RPS24 (LOC100855538), RPS16, RPS3A, RPS8, RPS7, RPS15, Ghost homologue of 18S rRNA, Homologues of RPS21, RPS11, RPS25, RPS18, RPS27,RPS27L, RPS2(1-293), RPS9, RPS26, RPS12, RPS23, A0A8I3P446, RPS4X,RPS4Y1,RPS4Y2, RPS19, RPS3, RPS28, RPS14, RPS13, RPS27A(77-156) homologue A0A8I3NUE4, Homologues of RPS6, Homologues of RPS10, RPSA, RPS29, LOC106559461, A0A8I3PTD7, LOC119865194, RPS5
  Homologues of RPS21 = any of RPS21 (LOC119876172), LOC100856611
  RPS27,RPS27L = any of A0A8I3Q4U6, A0A8I3S6U7
  RPS4X,RPS4Y1,RPS4Y2 = any of A0A8I3NM91(2-263), Homologues of RPS4Y1
  Homologues of RPS4Y1 = any of LOC102154781, A0A8I3NM91(1-263), RPS4X
  Homologues of RPS6 = any of RPS6, A0A8I3PIQ0
  Homologues of RPS10 = any of A0A8I3PC62, RPS10
  ternary complex = complex of eIF2:GTP, Met-tRNAi
  eIF2:GTP = complex of EIF2S1:EIF2S2:EIF2S3, GTP
  EIF2S1:EIF2S2:EIF2S3 = complex of EIF2S2, EIF2S1, Homologues of EIF2S3
  Homologues of EIF2S3 = any of LOC119868749, EIF2S3
  eIF3 subunits complex = complex of EIF3E, EIF3K, EIF3F, EIF3B, EIF3H, EIF3G, EIF3A, EIF3J, EIF3I, EIF3L, EIF3M, EIF3C, EIF3D
  eIF4F = complex of Homologues of EIF4E, EIF4G1, eIF4A subunits complex
  Homologues of EIF4E = any of LOC119866572, EIF4E
  eIF4A subunits complex = complex of EIF4A1, EIF4A2
Evidence (PubMed): 592399, 8943342, 10364207, 9045610, 7000367, 641056
Follows, from another pathway: Formation of translation initiation complexes containing mRNA that does not circularize
Next: step 2

2. Start codon recognition
Inputs: EIF2S1:EIF2S2:EIF2S3 + LOC119868752 + eIF1 + 48S complex + EIF5
Outputs: EIF2S1:EIF2S2:EIF2S3 + LOC119868752 + eIF1 + 48S complex + EIF5
Compartment: cytosol
Catalyst: eIF1, translation initiation factor activity
Evidence (PubMed): 9732867
Leads on, in another pathway, to: eIF2:GTP is hydrolyzed, eIFs are released

Genes (64): A0A8I3NM91, A0A8I3NUE4, A0A8I3P446, A0A8I3PC62, A0A8I3PIQ0, A0A8I3PTD7, A0A8I3Q4U6, A0A8I3S6U7, EIF2S1, EIF2S2, EIF2S3, EIF3A, EIF3B, EIF3C, EIF3D, EIF3E, EIF3F, EIF3G, EIF3H, EIF3I, EIF3J, EIF3K, EIF3L, EIF3M, EIF4A1, EIF4A2, EIF4B, EIF4E, EIF4G1, EIF4H, EIF5, LOC100855538, LOC100856611, LOC102154781, LOC106559461, LOC119865194, LOC119866572, LOC119868749, LOC119868752, LOC119876172, RPS10, RPS11, RPS12, RPS13, RPS14, RPS15, RPS16, RPS18, RPS19, RPS2, RPS23, RPS25, RPS26, RPS28, RPS29, RPS3, RPS3A, RPS4X, RPS5, RPS6, RPS7, RPS8, RPS9, RPSA

These steps make up the pathway: Ribosomal scanning and start codon recognition
Reactome R-CFA-72702

Part of: Cap-dependent Translation Initiation

Evidence (PubMed): 592399, 7000367, 641056, 9732867